L-methionine biosynthesis via de novo pathway in Rhynchosporium agropyri

Class: Amino-acid biosynthesis. Proteins placed by automatic annotation (unreviewed entries).

Sub-pathway: L-homoserine from L-aspartate
Step 3 of 3: homoserine dehydrogenase (EC 1.1.1.3). Genes: RAG0_08813 (A0A1E1KSH9)
  L-homoserine + NADP(+) = L-aspartate 4-semialdehyde + NADPH + H(+) [RHEA:15761]

Not placed at a step:
Other members. Genes: RAG0_15163 (A0A1E1LK20)
